One subsystem of EMBL GEMs Rhodococcus yunnanensis NBRC 103083, a genome-scale metabolic model of Rhodococcus yunnanensis NBRC 103083: 4 reactions and 2 genes.
The model file names no subsystems; reactions are grouped by the subsystem or pathway that their identifiers have in BiGG, VMH, KEGG or MetaCyc, so a group may be only a fragment of its pathway.

- DCMP + H+ + H2O ⇌ DUMP + Ammonium in the cytosol. DCMP deaminase (EC 3.5.4.12), no gene assigned.
- CTP + H+ + H2O → Ammonium + UTP in the cytosol. DCTP deaminase (EC 3.5.4.13), encoded by WP_072806244.1.
- Cytidine + ITP → CMP + H+ + IDP in the cytosol. ITP:cytidine 5'-phosphotransferase (EC 2.7.1.48), encoded by WP_072803357.1.
- ITP + Uridine → H+ + IDP + UMP in the cytosol. Uridine kinase (ITP:Uridine) (EC 2.7.1.48), encoded by WP_072803357.1.

Genes: WP_072806244.1, WP_072803357.1

Subsystem: Pyrimidine metabolism